[NiFe] hydrogenase maturation in Aminivibrio pyruvatiphilus

Class: Protein modification. Proteins placed by automatic annotation (unreviewed entries).

Member. Genes: C8D99_1047 (A0A4R8M892)
  C-terminal L-cysteinyl-[HypE protein] + carbamoyl phosphate + ATP + H2O = C-terminal S-carboxamide-L-cysteinyl-[HypE protein] + AMP + phosphate + diphosphate + H(+) [RHEA:55636]
